Phosphotransferase system (PTS) - Corynebacterium freneyi
KEGG pathway cfy02060
Organism: Corynebacterium freneyi (Prokaryotes > Bacteria > Actinomycetota > Corynebacterium)
Genes are placed on KEGG's reference pathway by orthology. The organism may not use every step.
Class: Environmental Information Processing > Membrane transport

The phosphoenolpyruvate (PEP)-dependent phosphotransferase system (PTS) is a major mechanism used by bacteria for uptake of carbohydrates, particularly hexoses, hexitols, and disaccharides, where the source of energy is from PEP. The PTS consists of two general components, enzyme I (EI) and histidine phosphocarrier protein (HPr), and of membrane-bound sugar specific permeases (enzymes II). Each enzyme II (EII) complex consists of one or two hydrophobic integral membrane domains (domains C and D) and two hydrophilic domains (domains A and B). EII complexes may exist as distinct proteins or as a single multidomain protein. The PTS catalyzes the uptake of carbohydrates and their conversion into their respective phosphoesters during transport. There are four successive phosphoryl transfers in the PTS. Initial autophosphorylation of EI, using PEP as a substrate, is followed by transfer of the phosphoryl group from EI to HPr. EIIA catalyzes the self-phosphoryl transfer from HPr after which the phosphoryl group is transferred to histidine or cysteine residues of EIIB. The sugar is transported through the membrane-bound EIIC and is phosphorylated by the appropriate sugar-specific EIIB.

## Interactions and regulation (reference wiring, genes placed by orthology)
* Key: -> activation, -| inhibition, => induced expression, =| repressed expression, --- binding, -+- dissociation, ..> indirect effect, -/- lost interaction, ... state change.
* ptsP -> I6L56_01795 [ptsH] (phosphorylation)
* I6L56_01795 [ptsH] -> I6L56_00555 [bglF] (phosphorylation)
* I6L56_00555 [bglF] is linked to Arbutin 6-phosphate/Salicin 6-phosphate (relation type not given)
* I6L56_01795 [ptsH] -> I6L56_01800 [fruA] (phosphorylation)
* I6L56_01805 [fruK] is linked to beta-D-Fructose 1,6-bisphosphate (relation type not given)
* Arbutin/Salicin is linked to I6L56_00555 [bglF] (relation type not given)

## Genes
* ptsP (I6L56_01815): phosphoenolpyruvate--protein phosphotransferase [K08483; EC 2.7.3.9]
* I6L56_01795: HPr family phosphocarrier protein [K02784]
* I6L56_00555: glucose PTS transporter subunit IIA [K02757; EC 2.7.1.-]
* I6L56_01800: fructose-specific PTS transporter subunit EIIC [K02770; EC 2.7.1.202]
* I6L56_01805: 1-phosphofructokinase family hexose kinase [K00882; EC 2.7.1.56]
